L-methionine biosynthesis via salvage pathway in Bifidobacterium italicum

Class: Amino-acid biosynthesis. Proteins placed by automatic annotation (unreviewed entries).

Other members. Genes: B1400_0158 (A0A2A2EMN6)
